salvigenin biosynthesis

Organism: Rosa multiflora
Source: RmultifloraCyc enzyme list, placed on PMN pathways by enzyme name (computationally predicted pathway/genome database)

Steps:
1. (2S)-naringenin + dioxygen + NADPH => apigenin + NADP+ + 2 H2O (EC 1.14.13; RXN-7650)
   no enzyme is linked to this step in the database
2. S-adenosyl-L-methionine + apigenin => S-adenosyl-L-homocysteine + genkwanin (EC 2.1.1; RXN-14661)
   no enzyme is linked to this step in the database
3. genkwanin + dioxygen + NADPH + H+ => scutellarein 7-methyl ether + H2O + NADP+ (EC 1.14.13; RXN-14748)
   enzyme: genkwanin 6-hydroxylase, encoded by RMU_SC0014587.1_G000001, RMU_SC0005703.1_G000004, RMU_SC0000441.1_G000122, RMU_SC0000493.1_G000037, RMU_SC0000493.1_G000038, RMU_SC0006429.1_G000018, RMU_SC0006429.1_G000019, RMU_SC0001670.1_G000043, RMU_SC0001670.1_G000044, RMU_SC0002983.1_G000067, RMU_SC0002983.1_G000074, RMU_SC0009050.1_G000002, RMU_SC0009050.1_G000008, RMU_SC0003366.1_G000019, RMU_SC0003494.1_G000002, RMU_SC0003712.1_G000014, RMU_CO8382255.1_G000001, RMU_SSC0000371.1_G000008
4. S-adenosyl-L-methionine + scutellarein 7-methyl ether => cirsimaritin + S-adenosyl-L-homocysteine + H+ (EC 2.1.1; RXN-15528)
   no enzyme is linked to this step in the database
5. S-adenosyl-L-methionine + cirsimaritin => salvigenin + S-adenosyl-L-homocysteine + H+ (EC 2.1.1; RXN-15530)
   no enzyme is linked to this step in the database
6. S-adenosyl-L-methionine + scutellarein 7-methyl ether => ladanein + S-adenosyl-L-homocysteine + H+ (EC 2.1.1; RXN-15529)
   no enzyme is linked to this step in the database
   follows step 3
7. S-adenosyl-L-methionine + genkwanin => H+ + apigenin-7,4'-dimethyl ether + S-adenosyl-L-homocysteine (EC 2.1.1; RXN-14750)
   no enzyme is linked to this step in the database
   follows step 2
8. apigenin-7,4'-dimethyl ether + dioxygen + NADPH + H+ => ladanein + H2O + NADP+ (EC 1.14.13; RXN-14751)
   enzyme: apigenin-7,4'-dimethyl ether 6-hydroxylase, encoded by RMU_SC0014587.1_G000001, RMU_SC0005703.1_G000004, RMU_SC0000441.1_G000122, RMU_SC0000493.1_G000037, RMU_SC0000493.1_G000038, RMU_SC0006429.1_G000018, RMU_SC0006429.1_G000019, RMU_SC0001670.1_G000043, RMU_SC0001670.1_G000044, RMU_SC0002983.1_G000067, RMU_SC0002983.1_G000074, RMU_SC0009050.1_G000002, RMU_SC0009050.1_G000008, RMU_SC0003366.1_G000019, RMU_SC0003494.1_G000002, RMU_SC0003712.1_G000014, RMU_CO8382255.1_G000001, RMU_SSC0000371.1_G000008
9. S-adenosyl-L-methionine + ladanein => H+ + salvigenin + S-adenosyl-L-homocysteine (EC 2.1.1; RXN-14752)
   no enzyme is linked to this step in the database
   follows step 6, 7

Genes (18): RMU_SC0014587.1_G000001, RMU_SC0005703.1_G000004, RMU_SC0000441.1_G000122, RMU_SC0000493.1_G000037, RMU_SC0000493.1_G000038, RMU_SC0006429.1_G000018, RMU_SC0006429.1_G000019, RMU_SC0001670.1_G000043, RMU_SC0001670.1_G000044, RMU_SC0002983.1_G000067, RMU_SC0002983.1_G000074, RMU_SC0009050.1_G000002, RMU_SC0009050.1_G000008, RMU_SC0003366.1_G000019, RMU_SC0003494.1_G000002, RMU_SC0003712.1_G000014, RMU_CO8382255.1_G000001, RMU_SSC0000371.1_G000008

Identifier: PWY-7325
Pathway class: Flavone Biosynthesis
Linked pathways: naringenin -> flavonoid biosynthesis
Evidence in the reference record: computational

Summary (from the reference record of this pathway):
Salvigenin is a flavonoid found in sweet basil (Ocimum basilicum) and numerous other plant species [PMID 20804824, 21893325, 22923679]. Flavonoids are found throughout the plant kingdom where they play diverse and important physiological roles [PMID 21880658]. Many of these structurally diverse compounds also have an impact on human health and the enzymes involved in their production are attractive candidates for metabolic engineering [PMID 21732240]. Notably, salvigenin has neuroprotective effects, likely due to its antioxidant activity [PMID 22899171]. Flavone metabolism in basil appears to occur in complex manner. While apigenin appears to be a general precursor of this pathway multiple routes with varying orders of hydroxylation and methylation seem to be involved in the production of salvigenin [PMID 23184958]. A similar pattern is found in the downstream nevadensin biosynthesis pathway [PMID 23747095]. Both of these pathways take place in the peltate trichomes on basil leaves [PMID 23184958]. The pathway has been delineated based on the experimental approach of integrating biochemical, metabolic and transcript data which provide insights into substrate preferences for the various O-methyltransferases and metabolite fluxes within the metabolic network of salvigenin biosynthesis. The occurrence and availability of accumulating intermediates (genkwanin, apigenin-7,4'-dimethyl ether, ladanein, cirsimaritin and salvigenin) and key compounds such as apigenin and scutellarein 7-methyl ether obtained from metabolite profiles in connection with substrate affinities of 7-O (FOMT1+2), 6-O (FOMT4+6), and 4'-O-methyltransferases (FOMT3+5) directs the order of the metabolite decoration with methyl and hydroxyl groups in this pathway and indicates the most favorable biosynthetic route [PMID 22923679].
